One subsystem of EMBL GEMs Vagococcus lutrae LBD1, a genome-scale metabolic model of Vagococcus lutrae LBD1: 9 reactions and 12 genes.
The model file names no subsystems; reactions are grouped by the subsystem or pathway that their identifiers have in BiGG, VMH, KEGG or MetaCyc, so a group may be only a fragment of its pathway.

1. Aspartate carbamoyltransferase, EC 2.1.3.2
   L-Aspartate + Carbamoyl phosphate -> N-Carbamoyl-L-aspartate + H+ + Phosphate  (cytosol)
   Genes: WP_023606249.1

2. Dihydroorotase, EC 3.5.2.3
   (S)-Dihydroorotate + H2O <-> N-Carbamoyl-L-aspartate + H+  (cytosol)
   Genes: WP_023606248.1

3. Dihydoorotic acid dehydrogenase  irreversible, EC 1.3.99.11
   (S)-Dihydroorotate + O2 -> Hydrogen peroxide + Orotate  (cytosol)
   Genes: WP_023606244.1 and WP_023606245.1

4. Orotate phosphoribosyltransferase, EC 2.4.2.10
   Orotidine 5'-phosphate + Diphosphate <-> Orotate + 5-Phospho-alpha-D-ribose 1-diphosphate  (cytosol)
   Genes: WP_023606242.1

5. Orotidine-5'-phosphate decarboxylase, EC 4.1.1.23
   H+ + Orotidine 5'-phosphate -> CO2 + UMP  (cytosol)
   Genes: WP_023606243.1

6. Guanylate kinase  GMPdATP, EC 2.7.4.8
   DATP + GMP <-> DADP + GDP  (cytosol)
   Genes: WP_023606088.1

7. GMP reductase, EC 1.7.1.7
   GMP + 2 H+ + NADPH -> IMP + NADP+ + Ammonium  (cytosol)
   Genes: guaC

8. IMP dehydrogenase, EC 1.1.1.205
   H2O + IMP + NAD+ -> H+ + NADH + Xanthosine 5'-phosphate  (cytosol)
   Genes: WP_023606892.1 or WP_084207152.1

9. GMP synthase, EC 6.3.5.2
   ATP + L-Glutamine + H2O + Xanthosine 5'-phosphate -> AMP + L-Glutamate + GMP + 2 H+ + Diphosphate  (cytosol)
   Genes: WP_023606127.1 or WP_038100804.1

Genes: WP_023606249.1, WP_023606244.1, WP_023606245.1, WP_023606248.1, WP_023606088.1, guaC, WP_023606127.1, WP_038100804.1, WP_023606892.1, WP_084207152.1, WP_023606243.1, WP_023606242.1

Subsystem: Purine and Pyrimidine Biosynthesis